Chorismate biosynthesis in Aidingimonas halophila

Class: Metabolic intermediate biosynthesis. Proteins placed by automatic annotation (unreviewed entries).

Sub-pathway: chorismate from D-erythrose 4-phosphate and phosphoenolpyruvate
Step 1 of 7: 3-deoxy-7-phosphoheptulonate synthase (EC 2.5.1.54). Genes: SAMN05443545_10191 (A0A1H2QKT2), SAMN05443545_102412 (A0A1H2VGX4)
  D-erythrose 4-phosphate + phosphoenolpyruvate + H2O = 7-phospho-2-dehydro-3-deoxy-D-arabino-heptonate + phosphate [RHEA:14717]
Step 2 of 7: 3-dehydroquinate synthase (EC 4.2.3.4). Genes: aroB (SAMN05443545_102385, A0A1H2VE82)
  7-phospho-2-dehydro-3-deoxy-D-arabino-heptonate = 3-dehydroquinate + phosphate [RHEA:21968]
Step 3 of 7: 3-dehydroquinate dehydratase (EC 4.2.1.10). Genes: aroQ (SAMN05443545_10457, A0A1H2Z8U7)
  3-dehydroquinate = 3-dehydroshikimate + H2O [RHEA:21096]
Step 4 of 7: shikimate dehydrogenase (NADP(+)) (EC 1.1.1.25). Genes: aroE (SAMN05443545_104188, A0A1H2ZLX1)
  shikimate + NADP(+) = 3-dehydroshikimate + NADPH + H(+) [RHEA:17737]
Step 5 of 7: shikimate kinase (EC 2.7.1.71). Genes: aroK (SAMN05443545_102386, A0A1H2VD47)
  shikimate + ATP = 3-phosphoshikimate + ADP + H(+) [RHEA:13121]
Step 6 of 7: 3-phosphoshikimate 1-carboxyvinyltransferase (EC 2.5.1.19). Genes: aroA (SAMN05443545_10511, A0A1H3AU79)
  3-phosphoshikimate + phosphoenolpyruvate = 5-O-(1-carboxyvinyl)-3-phosphoshikimate + phosphate [RHEA:21256]
Step 7 of 7: chorismate synthase (EC 4.2.3.5). Genes: aroC (SAMN05443545_1116, A0A1H3H562)
  5-O-(1-carboxyvinyl)-3-phosphoshikimate = chorismate + phosphate [RHEA:21020]
